L-valine biosynthesis in Natrialba chahannaoensis JCM 10990

Class: Amino-acid biosynthesis. Proteins placed by automatic annotation (unreviewed entries).

Sub-pathway: L-valine from pyruvate
Step 1 of 4: acetolactate synthase (EC 2.2.1.6). Genes: C482_15176 (M0AH66)
  2 pyruvate + H(+) = (2S)-2-acetolactate + CO2 [RHEA:25249]
Step 2 of 4: ketol-acid reductoisomerase (NADP(+)) (EC 1.1.1.86); ketol-acid reductoisomerase [NAD(P)(+)] (EC 1.1.1.383); ketol-acid reductoisomerase (NAD(+)) (EC 1.1.1.382). Genes: ilvC (C482_15186, M0AD97)
  (2R)-2,3-dihydroxy-3-methylbutanoate + NADP(+) = (2S)-2-acetolactate + NADPH + H(+) [RHEA:22068]
  (2R,3R)-2,3-dihydroxy-3-methylpentanoate + NADP(+) = (S)-2-ethyl-2-hydroxy-3-oxobutanoate + NADPH + H(+) [RHEA:13493]
  (2R)-2,3-dihydroxy-3-methylbutanoate + NAD(+) = (2S)-2-acetolactate + NADH + H(+) [RHEA:30627]
Step 3 of 4: dihydroxy-acid dehydratase (EC 4.2.1.9). Genes: ilvD (C482_08026, M0ARG5)
  (2R,3R)-2,3-dihydroxy-3-methylpentanoate = (S)-3-methyl-2-oxopentanoate + H2O [RHEA:27694]
  (2R)-2,3-dihydroxy-3-methylbutanoate = 3-methyl-2-oxobutanoate + H2O [RHEA:24809]
Step 4 of 4: branched-chain-amino-acid transaminase (EC 2.6.1.42). Genes: ilvE (C482_14961, M0AD58)
  L-isoleucine + 2-oxoglutarate = (S)-3-methyl-2-oxopentanoate + L-glutamate [RHEA:24801]
  L-valine + 2-oxoglutarate = 3-methyl-2-oxobutanoate + L-glutamate [RHEA:24813]
  L-leucine + 2-oxoglutarate = 4-methyl-2-oxopentanoate + L-glutamate [RHEA:18321]

Not placed at a step:
Other members. Genes: C482_15181 (M0ADV4)
